A KEGG organism pathway
Organism: Streptococcus pantholopis (Prokaryotes > Bacteria > Bacilli > Streptococcus)
Derived from the reference map by orthology, which does not show that the pathway is active here.

[Reaction sequence 1]
1. UDP => dUDP. dUDP + Thioredoxin disulfide + H2O <=> Thioredoxin + UDP (R02018, EC 1.17.4.1). Catalysed by ribonucleoside-diphosphate reductase alpha chain: A0O21_06335; ribonucleoside-diphosphate reductase beta chain: A0O21_06340.
2. dUDP <=> dUTP. ATP + dUDP <=> ADP + dUTP (R02331, EC 2.7.4.6). Catalysed by nucleoside-diphosphate kinase: A0O21_05580.
3. dUTP => dUMP. dUTP + H2O <=> dUMP + Diphosphate (R02100, EC 3.6.1.23). Catalysed by dUTP diphosphatase: A0O21_00375.
4. dUMP => dTMP. dUMP + 5,10-Methylenetetrahydrofolate <=> Dihydrofolate + dTMP (R02101, EC 2.1.1.45). Catalysed by thymidylate synthase: A0O21_03825.
5. dTMP => dTDP. ATP + dTMP <=> ADP + dTDP (R02094, EC 2.7.4.9). Catalysed by dTMP kinase: A0O21_01800.
6. dTDP <=> dTTP. ATP + dTDP <=> ADP + dTTP (R02093, EC 2.7.4.6). Catalysed by nucleoside-diphosphate kinase: A0O21_05580.

[Reaction sequence 2]
1. UMP <=> UDP. ATP + UMP <=> ADP + UDP (R00158, EC 2.7.4.22). Catalysed by uridylate kinase: pyrH (A0O21_02205).
2. UDP <=> UTP. ATP + UDP <=> ADP + UTP (R00156, EC 2.7.4.6). Catalysed by nucleoside-diphosphate kinase: A0O21_05580.
3. UTP => CTP. ATP + UTP + Ammonia <=> ADP + Orthophosphate + CTP (R00571, EC 6.3.4.2). Catalysed by CTP synthase: A0O21_07840. Alternatively: ATP + UTP + L-Glutamine + H2O <=> ADP + Orthophosphate + CTP + L-Glutamate (R00573, EC 6.3.4.2). Catalysed by CTP synthase: A0O21_07840.
4. CTP <=> CDP. ATP + CDP <=> ADP + CTP (R00570, EC 2.7.4.6). Catalysed by nucleoside-diphosphate kinase: A0O21_05580.

[Reaction sequence 3]
1. ADP => dADP. dADP + Thioredoxin disulfide + H2O <=> Thioredoxin + ADP (R02017, EC 1.17.4.1). Catalysed by ribonucleoside-diphosphate reductase alpha chain: A0O21_06335; ribonucleoside-diphosphate reductase beta chain: A0O21_06340.
2. dADP => dATP. ATP + dADP <=> ADP + dATP (R01137, EC 2.7.4.6). Catalysed by nucleoside-diphosphate kinase: A0O21_05580.
3. New starting compound: GDP => dGDP. dGDP + Thioredoxin disulfide + H2O <=> GDP + Thioredoxin (R02019, EC 1.17.4.1). Catalysed by ribonucleoside-diphosphate reductase alpha chain: A0O21_06335; ribonucleoside-diphosphate reductase beta chain: A0O21_06340.
4. dGDP => dGTP. ATP + dGDP <=> ADP + dGTP (R01857, EC 2.7.4.6). Catalysed by nucleoside-diphosphate kinase: A0O21_05580.
5. New starting compound: CDP => dCDP. dCDP + Thioredoxin disulfide + H2O <=> Thioredoxin + CDP (R02024, EC 1.17.4.1). Catalysed by ribonucleoside-diphosphate reductase alpha chain: A0O21_06335; ribonucleoside-diphosphate reductase beta chain: A0O21_06340.
6. dCDP <=> dCTP. ATP + dCDP <=> ADP + dCTP (R02326, EC 2.7.4.6). Catalysed by nucleoside-diphosphate kinase: A0O21_05580.
7. New starting compound: UDP => dUDP. Reaction R02018 (A0O21_06335, A0O21_06340), as in step 1 of reaction sequence 1.
8. dUDP <=> dUTP. Reaction R02331 (A0O21_05580), as in step 2 of reaction sequence 1.

[Reaction sequence 4]
1. L-Glutamine => Carbamoyl phosphate. 2 ATP + L-Glutamine + HCO3- + H2O <=> 2 ADP + Orthophosphate + L-Glutamate + Carbamoyl phosphate (R00575, EC 6.3.5.5). Catalysed by carbamoyl-phosphate synthase large subunit: A0O21_02000; carbamoyl-phosphate synthase small subunit: A0O21_01995.
2. Carbamoyl phosphate => N-Carbamoyl-L-aspartate. Carbamoyl phosphate + L-Aspartate <=> Orthophosphate + N-Carbamoyl-L-aspartate (R01397, EC 2.1.3.2). Catalysed by aspartate carbamoyltransferase catalytic subunit: A0O21_01990.
3. N-Carbamoyl-L-aspartate <=> (S)-Dihydroorotate. (S)-Dihydroorotate + H2O <=> N-Carbamoyl-L-aspartate (R01993, EC 3.5.2.3). Catalysed by dihydroorotase: A0O21_05095.
4. (S)-Dihydroorotate <=> Orotate. (S)-Dihydroorotate + Fumarate <=> Orotate + Succinate (R01867, EC 1.3.98.1). Catalysed by dihydroorotate dehydrogenase (fumarate): A0O21_06580. Alternatively: (S)-Dihydroorotate + NAD+ <=> Orotate + H+ + NADH (R01869, EC 1.3.1.14). Catalysed by dihydroorotate dehydrogenase electron transfer subunit: A0O21_05140; dihydroorotate dehydrogenase (NAD+) catalytic subunit: A0O21_05135.
5. Orotate + 5-Phospho-alpha-D-ribose 1-diphosphate <=> Orotidine 5'-phosphate. Orotidine 5'-phosphate + Diphosphate <=> Orotate + 5-Phospho-alpha-D-ribose 1-diphosphate (R01870, EC 2.4.2.10). Catalysed by orotate phosphoribosyltransferase: A0O21_05125.
6. Orotidine 5'-phosphate => UMP. Orotidine 5'-phosphate <=> UMP + CO2 (R00965, EC 4.1.1.23). Catalysed by orotidine-5'-phosphate decarboxylase: A0O21_05130.

[Further reactions]
- 3-Oxopropanoate => 3-Hydroxypropanoate. 3-Hydroxypropanoate + NADP+ <=> 3-Oxopropanoate + NADPH + H+ (R09289, EC 1.1.1.-). Catalysed by 3-hydroxy acid dehydrogenase / malonic semialdehyde reductase: A0O21_04320.
- Uracil => UMP. UMP + Diphosphate <=> Uracil + 5-Phospho-alpha-D-ribose 1-diphosphate (R00966, EC 2.4.2.9). Catalysed by uracil phosphoribosyltransferase: A0O21_01715; pyrimidine operon attenuation protein / uracil phosphoribosyltransferase: A0O21_01980.
- UMP => Uridine. UMP + H2O <=> Uridine + Orthophosphate (R00963, EC 3.1.3.5). Catalysed by 2',3'-cyclic-nucleotide 2'-phosphodiesterase / 3'-nucleotidase / 5'-nucleotidase: A0O21_05090.
- Uridine => UMP. ATP + Uridine <=> ADP + UMP (R00964, EC 2.7.1.48). Catalysed by uridine kinase: A0O21_06230.
- Uridine => UMP. UTP + Uridine <=> UDP + UMP (R00967). Catalysed by uridine kinase: A0O21_06230.
- Uridine => UMP. GTP + Uridine <=> GDP + UMP (R00968, EC 2.7.1.48). Catalysed by uridine kinase: A0O21_06230.
- Uridine => UMP. ITP + Uridine <=> IDP + UMP (R00970). Catalysed by uridine kinase: A0O21_06230.
- Uridine <=> Uracil. Uridine + Orthophosphate <=> Uracil + alpha-D-Ribose 1-phosphate (R01876, EC 2.4.2.2). Catalysed by pyrimidine-nucleoside phosphorylase: deoA (A0O21_04730).
- Uridine => UMP. dGTP + Uridine <=> dGDP + UMP (R01880). Catalysed by uridine kinase: A0O21_06230.
- Uridine => UMP. dTTP + Uridine <=> dTDP + UMP (R02097). Catalysed by uridine kinase: A0O21_06230.
- Uridine => UMP. dCTP + Uridine <=> dCDP + UMP (R02327). Catalysed by uridine kinase: A0O21_06230.
- Uridine => UMP. dUTP + Uridine <=> dUDP + UMP (R02332). Catalysed by uridine kinase: A0O21_06230.
- dUMP => dUDP. ATP + dUMP <=> ADP + dUDP (R02098, EC 2.7.4.9). Catalysed by dTMP kinase: A0O21_01800.
- dUMP => Deoxyuridine. dUMP + H2O <=> Deoxyuridine + Orthophosphate (R02102, EC 3.1.3.5). Catalysed by 2',3'-cyclic-nucleotide 2'-phosphodiesterase / 3'-nucleotidase / 5'-nucleotidase: A0O21_05090.
- Deoxyuridine => dUMP. ATP + Deoxyuridine <=> ADP + dUMP (R02099, EC 2.7.1.21). Catalysed by thymidine kinase: A0O21_04350.
- Deoxyuridine <=> Uracil. Deoxyuridine + Orthophosphate <=> Uracil + 2-Deoxy-D-ribose 1-phosphate (R02484, EC 2.4.2.2). Catalysed by pyrimidine-nucleoside phosphorylase: deoA.
- dTMP => Thymidine. dTMP + H2O <=> Thymidine + Orthophosphate (R01569, EC 3.1.3.5). Catalysed by 2',3'-cyclic-nucleotide 2'-phosphodiesterase / 3'-nucleotidase / 5'-nucleotidase: A0O21_05090.
- Thymidine => dTMP. ATP + Thymidine <=> ADP + dTMP (R01567, EC 2.7.1.21). Catalysed by thymidine kinase: A0O21_04350.
- Thymidine <=> Thymine + 2-Deoxy-D-ribose 1-phosphate. Thymidine + Orthophosphate <=> Thymine + 2-Deoxy-D-ribose 1-phosphate (R01570, EC 2.4.2.2). Catalysed by pyrimidine-nucleoside phosphorylase: deoA.
- UTP => dUTP. UTP + Formate <=> dUTP + CO2 + H2O (R11635, EC 1.1.98.6). Catalysed by ribonucleoside-triphosphate reductase (formate): A0O21_09255.
- Cytosine <=> Cytidine. Cytidine + Orthophosphate <=> Cytosine + alpha-D-Ribose 1-phosphate (R02296, EC 2.4.2.2). Catalysed by pyrimidine-nucleoside phosphorylase: deoA.
- Cytidine => CMP. ATP + Cytidine <=> ADP + CMP (R00513, EC 2.7.1.48). Catalysed by uridine kinase: A0O21_06230.
- CMP => Cytidine. CMP + H2O <=> Cytidine + Orthophosphate (R00511, EC 3.1.3.5). Catalysed by 2',3'-cyclic-nucleotide 2'-phosphodiesterase / 3'-nucleotidase / 5'-nucleotidase: A0O21_05090.
- Cytidine => CMP. UTP + Cytidine <=> UDP + CMP (R00516). Catalysed by uridine kinase: A0O21_06230.
- CMP <=> CDP. ATP + CMP <=> ADP + CDP (R00512, EC 2.7.4.25). Catalysed by CMP/dCMP kinase: A0O21_03525.
- dCMP => dUMP. dCMP + H2O <=> dUMP + Ammonia (R01663, EC 3.5.4.12). Catalysed by dCMP deaminase: A0O21_00820.
- dCMP => Deoxycytidine. dCMP + H2O <=> Deoxycytidine + Orthophosphate (R01664, EC 3.1.3.5). Catalysed by 2',3'-cyclic-nucleotide 2'-phosphodiesterase / 3'-nucleotidase / 5'-nucleotidase: A0O21_05090.
- dCMP <=> dCDP. ATP + dCMP <=> ADP + dCDP (R01665, EC 2.7.4.25). Catalysed by CMP/dCMP kinase: A0O21_03525.
- 2'-Deoxy-5-hydroxymethylcytidine-5'-diphosphate => 2'-Deoxy-5-hydroxymethylcytidine-5'-triphosphate. 2'-Deoxy-5-hydroxymethylcytidine-5'-diphosphate + ATP <=> 2'-Deoxy-5-hydroxymethylcytidine-5'-triphosphate + ADP (R00139, EC 2.7.4.6). Catalysed by nucleoside-diphosphate kinase: A0O21_05580.
- Deoxycytidine => Deoxyuridine. Deoxycytidine + H2O <=> Deoxyuridine + Ammonia (R02485, EC 3.5.4.5). Catalysed by cytidine deaminase: A0O21_04720.
- Cytidine => CMP. GTP + Cytidine <=> GDP + CMP (R00517, EC 2.7.1.48). Catalysed by uridine kinase: A0O21_06230.
- Cytidine => CMP. dATP + Cytidine <=> dADP + CMP (R01548). Catalysed by uridine kinase: A0O21_06230.
- Cytidine => Uridine. Cytidine + H2O <=> Uridine + Ammonia (R01878, EC 3.5.4.5). Catalysed by cytidine deaminase: A0O21_04720.
- Cytidine => CMP. dGTP + Cytidine <=> dGDP + CMP (R02091). Catalysed by uridine kinase: A0O21_06230.
- Cytidine => CMP. dCTP + Cytidine <=> dCDP + CMP (R02371). Catalysed by uridine kinase: A0O21_06230.
- Cytidine => CMP. dUTP + Cytidine <=> dUDP + CMP (R02372). Catalysed by uridine kinase: A0O21_06230.
- CTP => dCTP. CTP + Formate <=> dCTP + CO2 + H2O (R11636, EC 1.1.98.6). Catalysed by ribonucleoside-triphosphate reductase (formate): A0O21_09255.
- 2',3'-Cyclic UMP => 3'-UMP. 2',3'-Cyclic UMP + H2O <=> 3'-UMP (R03538, EC 3.1.4.16). Catalysed by 2',3'-cyclic-nucleotide 2'-phosphodiesterase / 3'-nucleotidase / 5'-nucleotidase: A0O21_05090.
- 3'-UMP => Uridine. 3'-UMP + H2O <=> Uridine + Orthophosphate (R01877, EC 3.1.3.6). Catalysed by 2',3'-cyclic-nucleotide 2'-phosphodiesterase / 3'-nucleotidase / 5'-nucleotidase: A0O21_05090.
- 2',3'-Cyclic CMP => 3'-CMP. 2',3'-Cyclic CMP + H2O <=> 3'-CMP (R03929, EC 3.1.4.16). Catalysed by 2',3'-cyclic-nucleotide 2'-phosphodiesterase / 3'-nucleotidase / 5'-nucleotidase: A0O21_05090.
- 3'-CMP => Cytidine. 3'-CMP + H2O <=> Cytidine + Orthophosphate (R02370, EC 3.1.3.6). Catalysed by 2',3'-cyclic-nucleotide 2'-phosphodiesterase / 3'-nucleotidase / 5'-nucleotidase: A0O21_05090.

[Compounds on the reference map, across all species]
UDP; DNA; RNA; CMP; CTP; L-Glutamine; UTP; Urea; beta-Alanine; UMP; Uracil; CDP; 5-Phospho-alpha-D-ribose 1-diphosphate; Carbamoyl phosphate; Thymine; Thymidine; 3-Oxopropanoate; dCMP; Orotate; Uridine; (S)-Dihydroorotate; dTDP; dTMP; dUMP; Cytosine; Malonate; 5,6-Dihydrouracil; N-Carbamoyl-L-aspartate; dCTP; dTTP; dUTP; Cytidine; Deoxyuridine; 2-Deoxy-D-ribose 1-phosphate; dCDP; Barbiturate; Deoxycytidine; 3',5'-Cyclic CMP; 3-Hydroxypropanoate; Orotidine 5'-phosphate; Pseudouridine 5'-phosphate; (R)-3-Amino-2-methylpropanoate; dUDP; 3'-UMP; Carbamate; Pseudouridine; Methylmalonate; 2',3'-Cyclic CMP; 2',3'-Cyclic UMP; 5-Methylcytosine; 3-Ureidopropionate; 5-Hydroxymethyldeoxycytidylate; 5-Methylbarbiturate; 3'-CMP; P1,P4-Bis(5'-uridyl) tetraphosphate; 2'-Deoxy-5-hydroxymethylcytidine-5'-diphosphate; 2'-Deoxy-5-hydroxymethylcytidine-5'-triphosphate; 3-Oxo-3-ureidopropanoate; (Z)-3-Ureidoacrylate peracid; (Z)-3-Peroxyaminoacrylate; Aminoacrylate; Ureidoacrylate; 3-Oxo-3-ureidoisobutyrate; (R)-5,6-Dihydrothymine; (R)-3-Ureidoisobutyrate; 3',5'-Cyclic UMP

Name of this pathway: Pyrimidine metabolism - Streptococcus pantholopis
KEGG pathway spat00240
Class: Metabolism > Nucleotide metabolism

[Modules complete in this genome]
- Pyrimidine ribonucleotide biosynthesis, UMP => UDP/UTP,CDP/CTP (M00052)
- Deoxyribonucleotide biosynthesis, ADP/GDP/CDP/UDP => dATP/dGTP/dCTP/dUTP (M00053)
- Pyrimidine deoxyribonucleotide biosynthesis, UDP => dTTP (M00938)

[Related pathways]
- Pentose phosphate pathway; Arginine biosynthesis; Alanine, aspartate and glutamate metabolism; Valine, leucine and isoleucine degradation
